Pathway: Fructose and mannose metabolism - Vibrio paracholerae
KEGG pathway vpl00051
Organism: Vibrio paracholerae (Prokaryotes > Bacteria > other Gammaproteobacteria > Vibrio)
Projected from a reference pathway through KEGG orthologs, so not all of it need apply to this organism.
Class: Metabolism > Carbohydrate metabolism

GDP-Man biosynthesis, Fru-6P => GDP-Man (module M01000, partly present):
1) D-Fructose 6-phosphate <=> D-Mannose 6-phosphate. D-Mannose 6-phosphate <=> D-Fructose 6-phosphate (R00772, EC 5.3.1.8). Catalysed by mannose-6-phosphate isomerase: manA (SA104470976_01543).
2) D-Mannose 6-phosphate <=> D-Mannose 1-phosphate (R01818, EC 5.4.2.8). Catalysed by phosphomannomutase: pgcA (SA104470976_02932).
3) D-Mannose 1-phosphate => GDP-mannose. Reaction R00885. No gene is listed for this step.

Further reactions:
D-Fructose => D-Fructose 6-phosphate. ATP + D-Fructose <=> ADP + D-Fructose 6-phosphate (R00760, EC 2.7.1.4). Catalysed by fructokinase: cscK (SA104470976_03418).
D-Fructose 6-phosphate => D-Fructose 1,6-bisphosphate. ATP + D-Fructose 6-phosphate <=> ADP + D-Fructose 1,6-bisphosphate (R00756, EC 2.7.1.11). Catalysed by 6-phosphofructokinase 1: pfkA (SA104470976_00148).
D-Fructose 1,6-bisphosphate => D-Fructose 6-phosphate. D-Fructose 1,6-bisphosphate + H2O <=> D-Fructose 6-phosphate + Orthophosphate (R00762, EC 3.1.3.11). Catalysed by fructose-1,6-bisphosphatase II: glpX (SA104470976_00149); fructose-1,6-bisphosphatase I: fbp (SA104470976_00283).
D-Fructose 1,6-bisphosphate <=> D-Glyceraldehyde 3-phosphate. D-Fructose 1,6-bisphosphate <=> Glycerone phosphate + D-Glyceraldehyde 3-phosphate (R01068, EC 4.1.2.13). Catalysed by fructose-bisphosphate aldolase, class II: fbaA (SA104470976_02222).
D-Glyceraldehyde 3-phosphate <=> Glycerone phosphate (R01015, EC 5.3.1.1). Catalysed by triosephosphate isomerase (TIM): tpiA (SA104470976_00165).
D-Fructose 1-phosphate <=> Glycerone phosphate + D-Glyceraldehyde (R02568, EC 4.1.2.13). Catalysed by fructose-bisphosphate aldolase, class II: fbaA.
D-Fructose 1-phosphate => D-Fructose 1,6-bisphosphate. ATP + D-Fructose 1-phosphate <=> ADP + D-Fructose 1,6-bisphosphate (R13203, EC 2.7.1.56). Catalysed by 1-phosphofructokinase: lacC (SA104470976_03290).
D-Fructose => D-Fructose 1-phosphate. Protein N(pi)-phospho-L-histidine + D-Fructose <=> Protein histidine + D-Fructose 1-phosphate (R03232, EC 2.7.1.202). Catalysed by fructose PTS system EIIA component: manP_1 (SA104470976_01534); fructose PTS system EIIB component: manP_4 (SA104470976_01539); fructose PTS system EIIBC or EIIC component: fruA (SA104470976_03289).
D-Mannitol 1-phosphate <=> D-Fructose 6-phosphate. D-Mannitol 1-phosphate + NAD+ <=> D-Fructose 6-phosphate + NADH + H+ (R00758, EC 1.1.1.17). Catalysed by mannitol-1-phosphate 5-dehydrogenase: mtlD (SA104470976_02929).
Mannitol => D-Mannitol 1-phosphate. Protein N(pi)-phospho-L-histidine + Mannitol <=> Protein histidine + D-Mannitol 1-phosphate (R02704, EC 2.7.1.197). Catalysed by mannitol PTS system EIICBA or EIICB component: mtlA (SA104470976_02930).

Compounds on the reference map, across all species:
D-Fructose 6-phosphate; D-Fructose; GDP-mannose; Glycerone phosphate; D-Glyceraldehyde 3-phosphate; D-Mannose; (S)-Lactate; L-Sorbose; alpha-D-Glucose; D-Mannose 6-phosphate; GDP-L-fucose; D-Fructose 1,6-bisphosphate; Mannitol; (S)-Lactaldehyde; Mannan; L-Rhamnose; D-Glyceraldehyde; D-Mannose 1-phosphate; D-Mannitol 1-phosphate; beta-D-Fructose 2,6-bisphosphate; D-Sorbitol; L-Rhamnulose; GDP-D-mannuronate; L-Fucose; D-Fructose 1-phosphate; Sorbitol 6-phosphate; L-Fuculose 1-phosphate; L-Rhamnulose 1-phosphate; GDP-4-dehydro-6-deoxy-D-mannose; Fructan; D-Allose; L-Fuconate; L-Fuculose; (Alginate)n; L-Rhamnonate; L-Rhamnofuranose; 1,4-beta-D-Mannan; Sorbose 1-phosphate; D-Allose 6-phosphate; GDP-6-deoxy-D-talose; L-Fucose 1-phosphate; L-Rhamnono-1,4-lactone; GDP-6-deoxy-D-mannose; beta-D-Fructose 2-phosphate; 2-Dehydro-3-deoxy-L-fuconate; 2-Dehydro-3-deoxy-L-rhamnonate; (beta-D-Mannuronate)n; Oligouronide with 4-deoxy-alpha-L-erythro-hex-4-enopyranuronosyl group; ADP-mannose; 2-(alpha-D-Mannosyl)-3-phosphoglycerate; 2-O-(alpha-D-Mannosyl)-D-glycerate; L-Fucono-1,5-lactone; D-Allulose 6-phosphate; 2,4-Diketo-3-deoxy-L-fuconate; beta-L-Fucopyranose

Related pathways:
Glycolysis / Gluconeogenesis; Galactose metabolism; Ascorbate and aldarate metabolism; Amino sugar and nucleotide sugar metabolism; Pyruvate metabolism
